Pentose and glucuronate interconversions - Hydrogenophaga taeniospiralis
KEGG pathway htn00040
Organism: Hydrogenophaga taeniospiralis (Prokaryotes > Bacteria > Betaproteobacteria > Hydrogenophaga)
Derived from the reference map by orthology, which does not show that the pathway is active here.
Class: Metabolism > Carbohydrate metabolism

Reactions
* UDP-glucose <=> UDP-glucuronate. UDP-glucose + H2O + 2 NAD+ <=> UDP-glucuronate + 2 NADH + 2 H+ (R00286, EC 1.1.1.22). Catalysed by UDPglucose 6-dehydrogenase: KI616_08845, KI616_15145.
* D-Xylulose <=> D-Xylulose 5-phosphate. ATP + D-Xylulose <=> ADP + D-Xylulose 5-phosphate (R01639, EC 2.7.1.17). Catalysed by xylulokinase: xylB (KI616_17215).
* D-Glucose 1-phosphate => UDP-glucose. UTP + D-Glucose 1-phosphate <=> Diphosphate + UDP-glucose (R00289, EC 2.7.7.9). Catalysed by UTP--glucose-1-phosphate uridylyltransferase: galU (KI616_20045).
* 2,5-Dioxopentanoate => 2-Oxoglutarate. 2,5-Dioxopentanoate + NADP+ + H2O <=> 2-Oxoglutarate + NADPH + H+ (R00264, EC 1.2.1.26). Catalysed by 2,5-dioxopentanoate dehydrogenase: KI616_03415.
* 2,5-Dioxopentanoate => 2-Oxoglutarate. 2,5-Dioxopentanoate + NAD+ + H2O <=> 2-Oxoglutarate + NADH + H+ (R11768, EC 1.2.1.-). Catalysed by alpha-ketoglutaric semialdehyde dehydrogenase: KI616_05535, KI616_05610.
* D-Ribulose 5-phosphate <=> D-Xylulose 5-phosphate (R01529, EC 5.1.3.1). Catalysed by ribulose-phosphate 3-epimerase: rpe (KI616_20245), rpe (KI616_24365).
* Ribitol <=> D-Ribulose. Ribitol + NAD+ <=> D-Ribulose + NADH + H+ (R01895, EC 1.1.1.56). Catalysed by ribitol 2-dehydrogenase: KI616_17200.
* D-Arabitol <=> D-Xylulose. D-Arabitol + NAD+ <=> D-Xylulose + NADH + H+ (R05604, EC 1.1.1.11). Catalysed by D-arabinitol 4-dehydrogenase: KI616_17205.
